Organism: Pseudoxanthomonas suwonensis. Proteins placed by automatic annotation (unreviewed entries).

Sub-pathway: 5-phospho-alpha-D-ribose 1-diphosphate from D-ribose 5-phosphate (route I)
Step 1 of 1: ribose-phosphate diphosphokinase (EC 2.7.6.1). Genes: prs (WQ53_03865, A0A0E3Z334)
  D-ribose 5-phosphate + ATP = 5-phospho-alpha-D-ribose 1-diphosphate + AMP + H(+) [RHEA:15609]

Pathway: 5-phospho-alpha-D-ribose 1-diphosphate biosynthesis (metabolic intermediate biosynthesis) in Pseudoxanthomonas suwonensis.
